Organism: Utricularia gibba
Source: MapMan bin assignment (PLAZA 5.0)

Genes assigned to this bin (1):
- unitig_578.g15929

MapMan bin: Nutrient uptake > sulfur assimilation > sulfite detoxification > sulfite oxidase
Identifier: 25.2.2.1
Parent bin: Nutrient uptake > sulfur assimilation > sulfite detoxification
